Gut microbiome atlas model msp_0940: Purine metabolism
Organism: unclassified Eggerthella (metagenomic species pangenome msp_0940)
63 reactions.
The model file names no subsystems; reactions are grouped by the subsystem or pathway that their identifiers have in BiGG, VMH, KEGG or MetaCyc, so a group may be only a fragment of its pathway.

1. ATP phosphohydrolase (protein-secreting) (rxn00062), EC 3.6.1.3, 3.6.1.5, 3.6.1.8, 3.6.1.15, 3.6.3.1, 3.6.3.2, 3.6.3.3, 3.6.3.4, 3.6.3.5, 3.6.3.6, 3.6.3.7, 3.6.3.8, 3.6.3.9, 3.6.3.10, 3.6.3.11, 3.6.3.12, 3.6.3.14, 3.6.3.15, 3.6.3.16, 3.6.3.17, 3.6.3.18, 3.6.3.19, 3.6.3.20, 3.6.3.21, 3.6.3.22, 3.6.3.23, 3.6.3.24, 3.6.3.25, 3.6.3.26, 3.6.3.27, 3.6.3.28, 3.6.3.29, 3.6.3.30, 3.6.3.31, 3.6.3.32, 3.6.3.33, 3.6.3.34, 3.6.3.35, 3.6.3.36, 3.6.3.37, 3.6.3.38, 3.6.3.39, 3.6.3.40, 3.6.3.41, 3.6.3.42, 3.6.3.43, 3.6.3.44, 3.6.3.46, 3.6.3.47, 3.6.3.48, 3.6.3.49, 3.6.3.50, 3.6.3.51, 3.6.3.52, 3.6.3.53, 3.6.4.1, 3.6.4.2, 3.6.4.3, 3.6.4.4, 3.6.4.5, 3.6.4.6, 3.6.4.7, 3.6.4.8, 3.6.4.9, 3.6.4.10, 3.6.4.11, 3.6.1.-
   H2O + ATP => ADP + Phosphate + H+  (cytosol)

2. ATP pyrophosphate-lyase (cyclizing) (rxn00065), EC 4.6.1.1
   ATP => PPi + cAMP  (cytosol)

3. ATP:AMP phosphotransferase (rxn00097), EC 2.7.4.3
   ATP + AMP <=> 2 ADP  (cytosol)

4. AMP phosphoribohydrolase (rxn00131), EC 3.2.2.4
   H2O + AMP <=> ribose-5-phosphate + Adenine  (cytosol)

5. AMP:pyrophosphate phosphoribosyltransferase (rxn00139), EC 2.4.2.7, 2.4.2.8
   PRPP + Adenine => PPi + AMP  (cytosol)

6. Adenine aminohydrolase (rxn00926), EC 3.5.4.2
   H2O + H+ + Adenine => NH3 + HYXN  (cytosol)

7. IMP:pyrophosphate phosphoribosyltransferase (rxn00836), EC 2.4.2.8
   PRPP + HYXN => PPi + IMP  (cytosol)

8. Inosine 5'-monophosphate phosphohydrolase (rxn00831), EC 3.1.3.5, 3.1.3.5
   H2O + IMP => Phosphate + H+ + Inosine  (cytosol)

9. Inosine ribohydrolase (rxn01299), EC 3.2.2.1, 3.2.2.2, 3.2.2.8
   H2O + Inosine <=> D-Ribose + HYXN  (cytosol)

10. Adenosine ribohydrolase (rxn00927), EC 3.2.2.1, 3.2.2.7, 3.2.2.8
   H2O + Adenosine <=> D-Ribose + Adenine  (cytosol)

11. Guanosine ribohydrolase (rxn01226), EC 3.2.2.1, 3.2.2.8
   H2O + Guanosine <=> D-Ribose + Guanine  (cytosol)

12. Xanthosine ribohydrolase (rxn01545), EC 3.2.2.1, 3.2.2.8
   H2O + Xanthosine <=> D-Ribose + XAN  (cytosol)

13. Xanthine:NAD+ oxidoreductase (rxn01297), EC 1.17.1.4, 1.1.1.204
   H2O + NAD + HYXN <=> NADH + H+ + XAN  (cytosol)

14. xanthine:NAD+ oxidoreductase (rxn01522), EC 1.17.1.4, 1.1.1.204
   H2O + NAD + XAN => NADH + H+ + Urate  (cytosol)

15. XMP:pyrophosphate phosphoribosyltransferase (rxn01544), EC 2.4.2.22, 2.4.2.8
   PRPP + XAN => PPi + XMP  (cytosol)

16. IMP:NAD+ oxidoreductase (rxn00834), EC 1.1.1.205
   H2O + NAD + IMP <=> NADH + H+ + XMP  (cytosol)

17. Xanthosine-5'-phosphate:ammonia ligase (AMP-forming) (rxn00916), EC 6.3.4.1, 6.3.5.2
   ATP + NH3 + XMP <=> PPi + AMP + H+ + GMP  (cytosol)

18. ATP:(d)GMP phosphotransferase (rxn00239), EC 2.7.4.8
   ATP + GMP <=> ADP + GDP  (cytosol)

19. Guanosine 5'-monophosphate phosphohydrolase (rxn00913), EC 3.1.3.5, 3.1.3.5
   H2O + GMP => Phosphate + H+ + Guanosine  (cytosol)

20. guanosine:orthophosphate ribosyltransferase (rxn01548), EC 2.4.2.1, 2.4.2.15
   Phosphate + H+ + Guanosine <=> Guanine + Ribose 1-phosphate  (cytosol)

21. GMP:pyrophosphate phosphoribosyltransferase (rxn00915), EC 2.4.2.7, 2.4.2.8, 2.4.2.22
   PRPP + Guanine => PPi + GMP  (cytosol)

22. Deoxyguanosine:orthophosphate ribosyltransferase (rxn01446), EC 2.4.2.1, 2.4.2.4
   Phosphate + H+ + Deoxyguanosine <=> Guanine + deoxyribose-1-phosphate  (cytosol)

23. Deoxyadenosine:orthophosphate ribosyltransferase (rxn01859), EC 2.4.2.1, 2.4.2.4
   Phosphate + H+ + Deoxyadenosine <=> Adenine + deoxyribose-1-phosphate  (cytosol)

24. Adenosine:orthophosphate ribosyltransferase (rxn01138), EC 2.4.2.1
   Phosphate + H+ + Adenosine <=> Adenine + Ribose 1-phosphate  (cytosol)

25. inosine:orthophosphate ribosyltransferase (rxn01358), EC 2.4.2.1, 2.4.2.15
   Phosphate + H+ + Inosine <=> HYXN + Ribose 1-phosphate  (cytosol)

26. Deoxyinosine:orthophosphate ribosyltransferase (rxn01985), EC 2.4.2.1, 2.4.2.4
   Phosphate + H+ + Deoxyinosine <=> HYXN + deoxyribose-1-phosphate  (cytosol)

27. Xanthosine:orthophosphate ribosyltransferase (rxn01649), EC 2.4.2.1
   Phosphate + H+ + Xanthosine <=> XAN + Ribose 1-phosphate  (cytosol)

28. Xanthosine-5'-phosphate:L-glutamine amido-ligase (AMP-forming) (rxn00917), EC 6.3.5.2
   H2O + ATP + L-Glutamine + XMP => PPi + AMP + L-Glutamate + H+ + GMP  (cytosol)

29. Xanthosine 5'-phosphate phosphohydrolase (rxn01961), EC 3.1.3.5, 3.1.3.5
   H2O + XMP => Phosphate + H+ + Xanthosine  (cytosol)

30. IMP 1,2-hydrolase (decyclizing) (rxn00832), EC 3.5.4.10
   H2O + IMP <=> FAICAR  (cytosol)

31. IMP:L-aspartate ligase (GDP-forming) (rxn00838), EC 6.3.4.4
   GTP + L-Aspartate + IMP <=> Phosphate + GDP + 2 H+ + Adenylosuccinate  (cytosol)

32. N6-(1,2-Dicarboxyethyl)AMP AMP-lyase (rxn00800), EC 4.3.2.2
   Adenylosuccinate <=> AMP + Fumarate  (cytosol)

33. 1-(5'-Phosphoribosyl)-5-amino-4-(N-succinocarboxamide)-imidazole (rxn03136), EC 4.3.2.2
   SAICAR <=> Fumarate + AICAR  (cytosol)

34. 10-Formyltetrahydrofolate:5'-phosphoribosyl-5-amino-4- (rxn03137), EC 2.1.2.3
   10-Formyltetrahydrofolate + AICAR => Tetrahydrofolate + FAICAR  (cytosol)

35. Adenosine 5'-monophosphate phosphohydrolase (rxn00132), EC 3.1.3.5, 3.1.3.5
   H2O + AMP => Phosphate + H+ + Adenosine  (cytosol)

36. ATP:nucleoside-diphosphate phosphatransferase (rxn00237), EC 2.7.4.6
   ATP + GDP <=> ADP + GTP  (cytosol)

37. ATP:nucleoside-diphosphate phosphatransferase (rxn00238), EC 2.7.4.6
   ATP + NDP <=> ADP + NTP  (cytosol)

38. Guanosine 5'-triphosphate pyrophosphohydrolase (rxn00301), EC 3.6.1.8, 3.6.1.19
   H2O + GTP => PPi + GMP  (cytosol)

39. ATP:GTP 3'-pyrophosphotransferase (rxn00303), EC 2.7.6.5
   ATP + GTP => AMP + Guanosine 5'-triphosphate,3'-diphosphate  (cytosol)

40. Guanosine 3'-diphosphate 5'-triphosphate 5'-phosphohydrolase (rxn02449), EC 3.6.1.11, 3.6.1.40
   H2O + Guanosine 5'-triphosphate,3'-diphosphate => Phosphate + H+ + Guanosine 3',5'-bis(diphosphate)  (cytosol)

41. GTP:pyruvate O2-phosphotransferase (rxn00304), EC 2.7.1.40
   GDP + Phosphoenolpyruvate => Pyruvate + GTP  (cytosol)

42. GTP pyrophosphate-lyase (cyclizing) (rxn00307), EC 4.6.1.1, 4.6.1.2
   GTP => PPi + cGMP  (cytosol)

43. ATP:nucleoside-diphosphate phosphatransferase (rxn00515), EC 2.7.4.6
   ATP + IDP <=> ADP + ITP  (cytosol)

44. Inosine 5'-triphosphate pyrophosphohydrolase (rxn00514), EC 3.6.1.8, 3.6.1.19
   H2O + ITP => PPi + IMP  (cytosol)

45. 5-Phosphoribosylamine:pyrophosphate phosphoribosyltransferase (rxn00790), EC 2.4.2.14
   H2O + L-Glutamine + PRPP => PPi + L-Glutamate + 5-Phosphoribosylamine  (cytosol)

46. 5-Phospho-D-ribosylamine:glycine ligase (ADP-forming) (rxn02895), EC 6.3.4.13
   ATP + Glycine + 5-Phosphoribosylamine => ADP + Phosphate + H+ + GAR  (cytosol)

47. 10-Formyltetrahydrofolate:5'-phosphoribosylglycinamide (rxn03004), EC 2.1.2.2
   10-Formyltetrahydrofolate + GAR => H+ + Tetrahydrofolate + N-Formyl-GAR  (cytosol)

48. 5'-Phosphoribosylformylglycinamide:L-glutamine amido-ligase (rxn03084), EC 6.3.5.3
   H2O + ATP + L-Glutamine + N-Formyl-GAR => ADP + Phosphate + L-Glutamate + H+ + 5'-Phosphoribosylformylglycinamidine  (cytosol)

49. 2-(Formamido)-N1-(5-phosphoribosyl)acetamidine cyclo-ligase (rxn02937), EC 6.3.3.1
   ATP + 5'-Phosphoribosylformylglycinamidine <=> ADP + Phosphate + H+ + AIR  (cytosol)

50. 1-(5-Phospho-D-ribosyl)-5-amino-4-imidazolecarboxylate carboxy-lyase (rxn02938), EC 4.1.1.21
   H+ + 5'-Phosphoribosyl-4-carboxy-5-aminoimidazole <=> CO2 + AIR  (cytosol)

51. XTP pyrophosphohydrolase (rxn01962), EC 3.6.1.19
   H2O + XTP => PPi + XMP  (cytosol)

52. ATP:nucleoside-diphosphate phosphatransferase (rxn02517), EC 2.7.4.6
   ATP + dIDP <=> ADP + dITP  (cytosol)

53. 2'-Deoxyinosine-5'-triphosphate pyrophosphohydrolase (rxn02518), EC 3.6.1.19
   H2O + dITP => PPi + dIMP  (cytosol)

54. 1-(5'-Phosphoribosyl)-5-amino-4-imidazolecarboxamide:pyrophosphate (rxn03039), EC 2.4.2.7
   PRPP + 5-Amino-4-imidazolecarboxyamide => PPi + AICAR  (cytosol)

55. 1-(5-Phosphoribosyl)-5-amino-4-carboxyimidazole:L-aspartate ligase (rxn03147), EC 6.3.2.6
   ATP + L-Aspartate + 5'-Phosphoribosyl-4-carboxy-5-aminoimidazole => ADP + Phosphate + 2 H+ + SAICAR  (cytosol)

56. 5-carboxyamino-1-(5-phospho-D-ribosyl)imidazole carboxymutase (rxn05115), EC 5.4.99.18
   5'-Phosphoribosyl-4-carboxy-5-aminoimidazole => H+ + 5-phosphoribosyl-5-carboxyaminoimidazole  (cytosol)

57. Ribonucleotide reductase: GTP (rxn05234), EC 1.17.4.2
   GTP + trdrd => H2O + dGTP + trdox  (cytosol)

58. 2'-Deoxyguanosine 5'-triphosphate pyrophosphohydrolase (rxn01351), EC 3.6.1.19
   H2O + dGTP => PPi + dGMP  (cytosol)

59. 2'-Deoxyguanosine 5'-monophosphate phosphohydrolase (rxn01445), EC 3.1.3.5, 3.1.3.5
   H2O + dGMP => Phosphate + H+ + Deoxyguanosine  (cytosol)

60. dGTP triphosphohydrolase (rxn01352), EC 3.1.5.1
   H+ + Deoxyguanosine + Triphosphate => H2O + dGTP  (cytosol)

61. ATP:nucleoside-diphosphate phosphatransferase (rxn01353), EC 2.7.4.6
   ATP + dGDP <=> ADP + dGTP  (cytosol)

62. ATP:(d)GMP phosphotransferase (rxn01509), EC 2.7.4.12, 2.7.4.8
   ATP + dGMP <=> ADP + dGDP  (cytosol)

63. dATP:pyruvate O2-phosphotransferase (rxn01354), EC 2.7.1.40
   Phosphoenolpyruvate + dGDP => Pyruvate + dGTP  (cytosol)